Organism: Lonicera japonica
Source: MapMan bin assignment (PLAZA 5.0)

D-arabinose-5-phosphate isomerase (1):
Lj5A229T68

Synthase (3):
Lj7A89G45 Lj4A247G30 Lj7A89G46

Synthetase (3):
Lj1A1206T62, Lj8A156T78, Lj8A54T73

MapMan bin: Cell wall organisation > pectin > rhamnogalacturonan II > biosynthesis > 2-keto-3-deoxymanno-octulosonic acid (KDO) biosynthesis
Identifier: 21.3.3.1.2
Parent bin: Cell wall organisation > pectin > rhamnogalacturonan II > biosynthesis
Child terms with annotated genes: Cell wall organisation > pectin > rhamnogalacturonan II > biosynthesis > 2-keto-3-deoxymanno-octulosonic acid (KDO) biosynthesis > D-arabinose-5-phosphate isomerase (1); Cell wall organisation > pectin > rhamnogalacturonan II > biosynthesis > 2-keto-3-deoxymanno-octulosonic acid (KDO) biosynthesis > KDO-8-phosphate synthase (3); Cell wall organisation > pectin > rhamnogalacturonan II > biosynthesis > 2-keto-3-deoxymanno-octulosonic acid (KDO) biosynthesis > CMP-KDO synthetase (3)
